Glutathione biosynthesis in Anaerobutyricum hallii

Class: Sulfur metabolism. Proteins placed by automatic annotation (unreviewed entries).

Sub-pathway: glutathione from L-cysteine and L-glutamate
Step 1 of 2: glutamate--cysteine ligase (EC 6.3.2.2). Genes: DW833_11140 (A0A414B419)
  L-cysteine + L-glutamate + ATP = gamma-L-glutamyl-L-cysteine + ADP + phosphate + H(+) [RHEA:13285]
